Organism: Theobroma cacao

Inferred computationally, by protein orthology, from the curated rice pathway; names of forms and residue numbers follow that pathway's proteins.

Steps (the source gives no order):

Step 1. Formation of L-Gln from L-Glu in cytosol
NH3 + ATP + L-Glu => ADP + L-Gln + Pi
Compartment: cytosol
Enzyme or catalyst: glutamate-ammonia ligase, glutamine synthetase activity (EC 6.3.1.2)
Where:
  L-Glu = L-glutamate(1-)
  L-Gln = L-glutamine zwitterion
  glutamate-ammonia ligase = any of TCM_012973, Homologues of glutamate-ammonia ligase
  Homologues of glutamate-ammonia ligase = any of TCM_017447, TCM_007743
Leads on, in another pathway, to: L-glutamine+2-oxaloglutarate+ 2 reduced ferredoxins->2 L-glutamate+2 oxidized ferredoxins; glutamate synthesis (NADH dependent) plastidic

Step 2. Formation of L-Gln from L-Glu in plastid
ATP + L-Glu + NH3 => ADP + L-Gln + Pi
Compartment: plastid stroma
Enzyme or catalyst: TCM_020479, glutamine synthetase activity (EC 6.3.1.2)
Leads on, in another pathway, to: Conversion of L-Gln to L-Glu catalyzed by NADH-GOGAT; Conversion of L-Gln to L-Glu catalyzed by Fd-GOGAT

Members (4): TCM_007743, TCM_012973, TCM_017447, TCM_020479

These steps make up the pathway: Glutamine biosynthesis I
Plant Reactome R-TCA-1119293; GO: L-glutamine biosynthetic process (GO:1901704)

Parent pathway: Amino acid biosynthesis